Tetrahydrofolate biosynthesis in Lactococcus protaetiae

Class: Cofactor biosynthesis. Proteins placed by automatic annotation (unreviewed entries).

Sub-pathway: 2-amino-4-hydroxy-6-hydroxymethyl-7,8-dihydropteridine diphosphate from 7,8-dihydroneopterin triphosphate
Step 3 of 4: dihydroneopterin aldolase (EC 4.1.2.25). Genes: folB (FLP15_09005, A0A514Z9M1)
  7,8-dihydroneopterin = 6-hydroxymethyl-7,8-dihydropterin + glycolaldehyde [RHEA:10540]
Step 4 of 4: 2-amino-4-hydroxy-6-hydroxymethyldihydropteridine diphosphokinase (EC 2.7.6.3); GTP cyclohydrolase I (EC 3.5.4.16). Genes: folE (FLP15_09000, A0A514Z9K2)
  6-hydroxymethyl-7,8-dihydropterin + ATP = (7,8-dihydropterin-6-yl)methyl diphosphate + AMP + H(+) [RHEA:11412]
  GTP + H2O = 7,8-dihydroneopterin 3'-triphosphate + formate + H(+) [RHEA:17473]

Sub-pathway: 7,8-dihydrofolate from 2-amino-4-hydroxy-6-hydroxymethyl-7,8-dihydropteridine diphosphate and 4-aminobenzoate
Step 1 of 2: dihydropteroate synthase (EC 2.5.1.15). Genes: folP (FLP15_08995, A0A514Z9K3)
  (7,8-dihydropterin-6-yl)methyl diphosphate + 4-aminobenzoate = 7,8-dihydropteroate + diphosphate [RHEA:19949]

Sub-pathway: 5,6,7,8-tetrahydrofolate from 7,8-dihydrofolate
Step 1 of 1: dihydrofolate reductase (EC 1.5.1.3). Genes: FLP15_09025 (A0A514Z9K4)
  (6S)-5,6,7,8-tetrahydrofolate + NADP(+) = 7,8-dihydrofolate + NADPH + H(+) [RHEA:15009]
